Organism: Spirodela polyrhiza
Source: MapMan bin assignment (MapMan store resource 545)

Genes assigned to this bin (1):
- spipo11g0018500

MapMan bin: RNA processing > pre-RNA splicing > U2-type-intron-specific major spliceosome > U2 small nuclear ribonucleoprotein particle (snRNP) > pre-mRNA splicing factor (SPF31)
Identifier: 16.1.1.2.6
Parent bin: RNA processing > pre-RNA splicing > U2-type-intron-specific major spliceosome > U2 small nuclear ribonucleoprotein particle (snRNP)
